EMBL GEMs Acetobacter aceti TMW2 1153: Tyrosine, Tryptophan, and Phenylalanine Metabolism
Organism: Acetobacter aceti TMW2 1153
19 reactions and 24 genes.
The model file names no subsystems; reactions are grouped by the subsystem or pathway that their identifiers have in BiGG, VMH, KEGG or MetaCyc, so a group may be only a fragment of its pathway.

reaction | equation | compartment | EC | gene rule | PMID
3-deoxy-D-arabino-heptulosonate 7-phosphate synthetase | D-Erythrose 4-phosphate + H2O + Phosphoenolpyruvate => 2-Dehydro-3-deoxy-D-arabino-heptonate 7-phosphate + Phosphate | cytosol | 2.5.1.54 | WP_077812091.1 | -
3-dehydroquinate synthase | 2-Dehydro-3-deoxy-D-arabino-heptonate 7-phosphate => 3-Dehydroquinate + Phosphate | cytosol | 4.2.3.4 | WP_077811457.1 or WP_077812903.1 | -
3-dehydroquinate dehydratase, irreversible | 3-Dehydroquinate => 3-Dehydroshikimate + H2O | cytosol | 4.2.1.10 | WP_077811457.1 or WP_077811696.1 or WP_077812133.1 | -
Shikimate dehydrogenase | 3-Dehydroshikimate + H+ + Nicotinamide adenine dinucleotide phosphate - reduced <=> Nicotinamide adenine dinucleotide phosphate + Shikimate | cytosol | 1.1.1.282 | WP_077811457.1 or WP_077812725.1 or WP_077814494.1 | -
Shikimate kinase | ATP + Shikimate => ADP + H+ + Shikimate 5-phosphate | cytosol | 2.7.1.71 | WP_077811457.1 | -
3-phosphoshikimate 1-carboxyvinyltransferase | Phosphoenolpyruvate + Shikimate 5-phosphate <=> 5-O-(1-Carboxyvinyl)-3-phosphoshikimate + Phosphate | cytosol | 2.5.1.19 | WP_077811457.1 or WP_077814413.1 | -
Chorismate synthase | 5-O-(1-Carboxyvinyl)-3-phosphoshikimate => Chorismate + Phosphate | cytosol | 4.2.3.5 | WP_077812358.1 | -
Anthranilate synthase | Chorismate + L-Glutamine => Anthranilate + L-Glutamate + H+ + Pyruvate | cytosol | 4.1.3.27 | WP_077812381.1 or (WP_077812281.1 and WP_077814300.1) | -
Anthranilate phosphoribosyltransferase | Anthranilate + 5-Phospho-alpha-D-ribose 1-diphosphate => Diphosphate + N-(5-Phospho-D-ribosyl)anthranilate | cytosol | 2.4.2.18 | WP_077812610.1 | -
Phosphoribosylanthranilate isomerase (irreversible) | N-(5-Phospho-D-ribosyl)anthranilate => 1-(2-Carboxyphenylamino)-1-deoxy-D-ribulose 5-phosphate | cytosol | 5.3.1.24 | WP_077813995.1 | -
Indole-3-glycerol-phosphate synthase | 1-(2-Carboxyphenylamino)-1-deoxy-D-ribulose 5-phosphate + H+ => C'-(3-Indolyl)-glycerol 3-phosphate + CO2 + H2O | cytosol | 4.1.1.48 | WP_077814301.1 | -
Tryptophan synthase (indoleglycerol phosphate) | C'-(3-Indolyl)-glycerol 3-phosphate + L-Serine => Glyceraldehyde 3-phosphate + H2O + L-Tryptophan | cytosol | 4.2.1.20 | WP_077811608.1 and WP_077811609.1 | -
Tryptophan synthase (indoleglycerol phosphate) | C'-(3-Indolyl)-glycerol 3-phosphate => Glyceraldehyde 3-phosphate + Indole | cytosol | 4.2.1.20 | WP_077811608.1 | -
Tryptophan synthase (indole) | Indole + L-Serine => H2O + L-Tryptophan | cytosol | 4.2.1.20 | WP_077811609.1 | -
Phenylalanine transaminase | 2-Oxoglutarate + L-Phenylalanine <=> L-Glutamate + Phenylpyruvate | cytosol | 2.6.1.9 | WP_077812619.1 or WP_077813057.1 or WP_077813330.1 or WP_077813884.1 or WP_077814470.1 | -
Tyrosine transaminase | 2-Oxoglutarate + L-Tyrosine <=> 3-(4-Hydroxyphenyl)pyruvate + L-Glutamate | cytosol | 2.6.1.1, 2.6.1.5, 2.6.1.57 | WP_077812619.1 or WP_077813057.1 or WP_077813330.1 or WP_077813884.1 or WP_077814470.1 | -
Chorismate mutase | Chorismate => Prephenate | cytosol | 5.4.99.5 | WP_077814346.1 | -
Prephenate dehydrogenase | Nicotinamide adenine dinucleotide + Prephenate => 3-(4-Hydroxyphenyl)pyruvate + CO2 + Nicotinamide adenine dinucleotide - reduced | cytosol | 1.3.1.12 | WP_077814346.1 or WP_077814413.1 | -
Prephenate dehydratase | H+ + Prephenate => CO2 + H2O + Phenylpyruvate | cytosol | 4.2.1.91 | WP_077812590.1 | -